One subsystem of EMBL GEMs Myxococcus xanthus DK 1622, a genome-scale metabolic model of Myxococcus xanthus DK 1622: 19 reactions and 7 genes.
The model file names no subsystems; reactions are grouped by the subsystem or pathway that their identifiers have in BiGG, VMH, KEGG or MetaCyc, so a group may be only a fragment of its pathway.

1. FASm220
   3 H+ + (S)-Methylmalonyl-CoA + 2 NADPH + Arachidic acid => CO2 + CoA + H2O + 2 NADP+ + Methyl behenic acid  (cytosol)
   Genes: MXAN_RS21955

2. FASm240
   3 H+ + (S)-Methylmalonyl-CoA + 2 NADPH + Methyl behenic acid => CO2 + CoA + H2O + 2 NADP+ + Dimethyl lignoceric acid  (cytosol)
   Genes: MXAN_RS21955

3. FASm260
   3 H+ + (S)-Methylmalonyl-CoA + 2 NADPH + Dimethyl lignoceric acid => CO2 + CoA + H2O + 2 NADP+ + Tri-methyl hexacosanoate  (cytosol)
   Genes: MXAN_RS21955

4. FASm280
   3 H+ + (S)-Methylmalonyl-CoA + 2 NADPH + Tri-methyl hexacosanoate => CO2 + CoA + H2O + 2 NADP+ + Tetra-methyl octacosanoate  (cytosol)
   Genes: MXAN_RS21955

5. PDIMAS
   2 H+ + 2 Tetra-methyl octacosanoate + Phthiocerol A => 2 H2O + Phthiocerol dimycocerosate A (Mtb)  (cytosol)
   Genes: MXAN_RS21985

6. PPDIMAS
   2 H+ + 2 Tetra-methyl octacosanoate + Phenolphtiocerol => 2 H2O + Phenol phthiocerol dimycocerosate (Mtb)  (cytosol)
   Genes: MXAN_RS21985

7. AACPS11
   4-Hydroxybenzoate + Acyl carrier protein + ATP => AMP + Diphosphate + 4-hydroxybenzoyl ACP  (cytosol)

8. FASPHDCA
   24 H+ + 8 Malonyl-[acyl-carrier protein] + 16 NADPH + 4-hydroxybenzoyl ACP => 8 Acyl carrier protein + 8 CO2 + 8 H2O + 16 NADP+ + Phenol palmitic acid ACP  (cytosol)

9. ARACHTA
   Acyl carrier protein + Arachidyl coenzyme A <=> CoA + Eicosanoyl-ACP (n-C20:0)  (cytosol)

10. PREPTHS
   14 H+ + 2 Malonyl-CoA + 2 (S)-Methylmalonyl-CoA + 10 NADPH + Eicosanoyl-ACP (n-C20:0) => 2 CO2 + 4 CoA + 5 H2O + 10 NADP+ + Phthiocerol precursor bound ACP  (cytosol)
   Genes: MXAN_RS21375 and MXAN_RS21450 and MXAN_RS21955 and MXAN_RS21965

11. PREPHACPH
   H2O + Phthiocerol precursor bound ACP => Acyl carrier protein + H+ + Phthiocerol precursor  (cytosol)
   Genes: WP_011553517.1

12. PREPTTA
   Acyl carrier protein + Phthiocerol precursor bound coenzyme A <=> CoA + Phthiocerol precursor bound ACP  (cytosol)

13. FACOALPREPH
   ATP + CoA + Phthiocerol precursor => AMP + Diphosphate + Phthiocerol precursor bound coenzyme A  (cytosol)
   Genes: MXAN_RS21400

14. PHTHDLS
   H+ + Phthiocerol precursor => CO2 + Phthiodolone  (cytosol)

15. PHTHS
   S-Adenosyl-L-methionine + NADPH + Phthiodolone => S-Adenosyl-L-homocysteine + NADP+ + Phthiocerol A  (cytosol)

16. PREPTHS2
   14 H+ + 2 Malonyl-CoA + 2 (S)-Methylmalonyl-CoA + 10 NADPH + Phenol palmitic acid ACP => 2 CO2 + 4 CoA + 5 H2O + 10 NADP+ + Phenolic phthiocerol precursor bound ACP  (cytosol)
   Genes: MXAN_RS21375 and MXAN_RS21450 and MXAN_RS21955 and MXAN_RS21965

17. PREPPACPH
   H2O + Phenolic phthiocerol precursor bound ACP => Acyl carrier protein + H+ + Phenolic phthiocerol precursor  (cytosol)
   Genes: WP_011553517.1

18. PHTHDLS2
   H+ + Phenolic phthiocerol precursor => CO2 + Phenolic phthiodiolone  (cytosol)

19. PHTHS2
   S-Adenosyl-L-methionine + NADPH + Phenolic phthiodiolone => S-Adenosyl-L-homocysteine + NADP+ + Phenolphtiocerol  (cytosol)

Subsystem: Membrane Metabolism